Pathway: Purine metabolism - Thiomicrospira aerophila
KEGG pathway tao00230
Organism: Thiomicrospira aerophila (Prokaryotes > Bacteria > other Gammaproteobacteria > Thiomicrospira)
The steps and any description are KEGG's general ones. This genome's genes are matched to them by orthology.
Class: Metabolism > Nucleotide metabolism

De novo purine biosynthesis, PRPP + glutamine => IMP (module M00048, complete in this genome):
Step 1: 5-Phospho-alpha-D-ribose 1-diphosphate + L-Glutamine => 5-Phosphoribosylamine. 5-Phosphoribosylamine + Diphosphate + L-Glutamate <=> L-Glutamine + 5-Phospho-alpha-D-ribose 1-diphosphate + H2O (R01072, EC 2.4.2.14). Catalysed by amidophosphoribosyltransferase: THIAE_06415.
Step 2: 5-Phosphoribosylamine => 5'-Phosphoribosylglycinamide. ATP + 5-Phosphoribosylamine + Glycine <=> ADP + Orthophosphate + 5'-Phosphoribosylglycinamide (R04144, EC 6.3.4.13). Catalysed by phosphoribosylamine---glycine ligase: THIAE_08120.
Step 3: 5'-Phosphoribosylglycinamide => 5'-Phosphoribosyl-N-formylglycinamide. 10-Formyltetrahydrofolate + 5'-Phosphoribosylglycinamide <=> Tetrahydrofolate + 5'-Phosphoribosyl-N-formylglycinamide (R04325, EC 2.1.2.2). Catalysed by phosphoribosylglycinamide formyltransferase 1: purN (THIAE_06625). Alternatively: Formate + ATP + 5'-Phosphoribosylglycinamide <=> ADP + Orthophosphate + 5'-Phosphoribosyl-N-formylglycinamide (R06974, EC 6.3.1.21). Catalysed by phosphoribosylglycinamide formyltransferase 2: purT (THIAE_00060).
Step 4: 5'-Phosphoribosyl-N-formylglycinamide => 2-(Formamido)-N1-(5'-phosphoribosyl)acetamidine. ATP + 5'-Phosphoribosyl-N-formylglycinamide + L-Glutamine + H2O <=> ADP + Orthophosphate + 2-(Formamido)-N1-(5'-phosphoribosyl)acetamidine + L-Glutamate (R04463, EC 6.3.5.3). Catalysed by phosphoribosylformylglycinamidine synthase: THIAE_04780.
Step 5: 2-(Formamido)-N1-(5'-phosphoribosyl)acetamidine => Aminoimidazole ribotide. ATP + 2-(Formamido)-N1-(5'-phosphoribosyl)acetamidine <=> ADP + Orthophosphate + Aminoimidazole ribotide (R04208, EC 6.3.3.1). Catalysed by phosphoribosylformylglycinamidine cyclo-ligase: THIAE_06620.
Step 6: Aminoimidazole ribotide => 5-Carboxyamino-1-(5-phospho-D-ribosyl)imidazole. ATP + Aminoimidazole ribotide + HCO3- <=> ADP + Orthophosphate + 5-Carboxyamino-1-(5-phospho-D-ribosyl)imidazole (R07404, EC 6.3.4.18). Catalysed by 5-(carboxyamino)imidazole ribonucleotide synthase: THIAE_08415.
Step 7: 5-Carboxyamino-1-(5-phospho-D-ribosyl)imidazole <=> 1-(5-Phospho-D-ribosyl)-5-amino-4-imidazolecarboxylate (R07405, EC 5.4.99.18). Catalysed by 5-(carboxyamino)imidazole ribonucleotide mutase: THIAE_08410.
Step 8: 1-(5-Phospho-D-ribosyl)-5-amino-4-imidazolecarboxylate <=> 1-(5'-Phosphoribosyl)-5-amino-4-(N-succinocarboxamide)-imidazole. ATP + 1-(5-Phospho-D-ribosyl)-5-amino-4-imidazolecarboxylate + L-Aspartate <=> ADP + Orthophosphate + 1-(5'-Phosphoribosyl)-5-amino-4-(N-succinocarboxamide)-imidazole (R04591, EC 6.3.2.6). Catalysed by phosphoribosylaminoimidazole-succinocarboxamide synthase: THIAE_00605.
Step 9: 1-(5'-Phosphoribosyl)-5-amino-4-(N-succinocarboxamide)-imidazole <=> 1-(5'-Phosphoribosyl)-5-amino-4-imidazolecarboxamide. 1-(5'-Phosphoribosyl)-5-amino-4-(N-succinocarboxamide)-imidazole <=> Fumarate + 1-(5'-Phosphoribosyl)-5-amino-4-imidazolecarboxamide (R04559, EC 4.3.2.2). Catalysed by adenylosuccinate lyase: THIAE_05680.
Step 10: 1-(5'-Phosphoribosyl)-5-amino-4-imidazolecarboxamide => 1-(5'-Phosphoribosyl)-5-formamido-4-imidazolecarboxamide. 10-Formyltetrahydrofolate + 1-(5'-Phosphoribosyl)-5-amino-4-imidazolecarboxamide <=> Tetrahydrofolate + 1-(5'-Phosphoribosyl)-5-formamido-4-imidazolecarboxamide (R04560, EC 2.1.2.3). Catalysed by phosphoribosylaminoimidazolecarboxamide formyltransferase / IMP cyclohydrolase: purH (THIAE_08115).
Step 11: 1-(5'-Phosphoribosyl)-5-formamido-4-imidazolecarboxamide <=> IMP. IMP + H2O <=> 1-(5'-Phosphoribosyl)-5-formamido-4-imidazolecarboxamide (R01127, EC 3.5.4.10). Catalysed by phosphoribosylaminoimidazolecarboxamide formyltransferase / IMP cyclohydrolase: purH.

Guanine ribonucleotide biosynthesis, IMP => GDP,GTP (module M00050, complete in this genome):
Step 1: IMP => Xanthosine 5'-phosphate. IMP + NAD+ + H2O <=> Xanthosine 5'-phosphate + NADH + H+ (R01130, EC 1.1.1.205). Catalysed by IMP dehydrogenase: THIAE_07715.
Step 2: Xanthosine 5'-phosphate => GMP. ATP + Xanthosine 5'-phosphate + Ammonia <=> AMP + Diphosphate + GMP (R01230, EC 6.3.5.2). Catalysed by GMP synthase (glutamine-hydrolysing): guaA (THIAE_07710). Alternatively: ATP + Xanthosine 5'-phosphate + L-Glutamine + H2O <=> AMP + Diphosphate + GMP + L-Glutamate (R01231, EC 6.3.5.2). Catalysed by GMP synthase (glutamine-hydrolysing): guaA.
Step 3: GMP <=> GDP. ATP + GMP <=> ADP + GDP (R00332, EC 2.7.4.8). Catalysed by guanylate kinase: THIAE_00485.
Step 4: GDP <=> GTP. ATP + GDP <=> ADP + GTP (R00330, EC 2.7.4.6). Catalysed by nucleoside-diphosphate kinase: ndk (THIAE_01355).

Adenine ribonucleotide biosynthesis, IMP => ADP,ATP (module M00049, complete in this genome):
Step 1: IMP => N6-(1,2-Dicarboxyethyl)-AMP. GTP + IMP + L-Aspartate <=> GDP + Orthophosphate + N6-(1,2-Dicarboxyethyl)-AMP (R01135, EC 6.3.4.4). Catalysed by adenylosuccinate synthase: THIAE_07055.
Step 2: N6-(1,2-Dicarboxyethyl)-AMP => AMP. N6-(1,2-Dicarboxyethyl)-AMP <=> Fumarate + AMP (R01083, EC 4.3.2.2). Catalysed by adenylosuccinate lyase: THIAE_05680.
Step 3: AMP <=> ADP. ATP + AMP <=> 2 ADP (R00127, EC 2.7.4.3). Catalysed by adenylate kinase: adk (THIAE_00195).
Step 4: ADP <=> ATP. ATP + NDP <=> ADP + Nucleoside triphosphate (R00331, EC 2.7.4.6). Catalysed by nucleoside-diphosphate kinase: ndk.

Deoxyribonucleotide biosynthesis, ADP/GDP/CDP/UDP => dATP/dGTP/dCTP/dUTP (module M00053, complete in this genome):
Step 1: ADP => dADP. dADP + Thioredoxin disulfide + H2O <=> Thioredoxin + ADP (R02017, EC 1.17.4.1). Catalysed by ribonucleoside-diphosphate reductase alpha chain: THIAE_02885; ribonucleoside-diphosphate reductase beta chain: THIAE_02880.
Step 2: dADP <=> dATP. ATP + dADP <=> ADP + dATP (R01137, EC 2.7.4.6). Catalysed by nucleoside-diphosphate kinase: ndk.
Step 3: New starting compound: GDP => dGDP. dGDP + Thioredoxin disulfide + H2O <=> GDP + Thioredoxin (R02019, EC 1.17.4.1). Catalysed by ribonucleoside-diphosphate reductase alpha chain: THIAE_02885; ribonucleoside-diphosphate reductase beta chain: THIAE_02880.
Step 4: dGDP <=> dGTP. ATP + dGDP <=> ADP + dGTP (R01857, EC 2.7.4.6). Catalysed by nucleoside-diphosphate kinase: ndk.
Step 5: New starting compound: CDP => dCDP. dCDP + Thioredoxin disulfide + H2O <=> Thioredoxin + CDP (R02024, EC 1.17.4.1). Catalysed by ribonucleoside-diphosphate reductase alpha chain: THIAE_02885; ribonucleoside-diphosphate reductase beta chain: THIAE_02880.
Step 6: dCDP => dCTP. ATP + dCDP <=> ADP + dCTP (R02326, EC 2.7.4.6). Catalysed by nucleoside-diphosphate kinase: ndk.
Step 7: New starting compound: UDP => dUDP. dUDP + Thioredoxin disulfide + H2O <=> Thioredoxin + UDP (R02018, EC 1.17.4.1). Catalysed by ribonucleoside-diphosphate reductase alpha chain: THIAE_02885; ribonucleoside-diphosphate reductase beta chain: THIAE_02880.
Step 8: dUDP => dUTP. ATP + dUDP <=> ADP + dUTP (R02331, EC 2.7.4.6). Catalysed by nucleoside-diphosphate kinase: ndk.

Adenine ribonucleotide degradation, AMP => Urate (module M00958, partly present):
Step 1: AMP => IMP. Reaction R00181. No gene is listed for this step.
Step 2: IMP => Inosine. IMP + H2O <=> Inosine + Orthophosphate (R01126, EC 3.1.3.5, 3.1.3.-). Catalysed by 5'/3'-nucleotidase: surE (THIAE_05420); GMP/IMP 5'-nucleotidase: THIAE_07875.
Step 3: From the substrate of step 1: AMP => Adenosine. AMP + H2O <=> Adenosine + Orthophosphate (R00183, EC 3.1.3.5). Catalysed by 5'/3'-nucleotidase: surE.
Step 4: Adenosine => Inosine. Adenosine + H2O <=> Inosine + Ammonia (R01560, EC 3.5.4.4). Catalysed by purine-nucleoside/S-methyl-5'-thioadenosine phosphorylase / adenosine deaminase: THIAE_05535.
Step 5: Inosine <=> Hypoxanthine. Inosine + Orthophosphate <=> Hypoxanthine + alpha-D-Ribose 1-phosphate (R01863, EC 2.4.2.1). Catalysed by purine-nucleoside/S-methyl-5'-thioadenosine phosphorylase / adenosine deaminase: THIAE_05535; purine/pyrimidine-nucleoside phosphorylase: THIAE_07770.
Step 6: Hypoxanthine => Xanthine. Reaction R01768 or R01769. No gene is listed for this step.
Step 7: Xanthine => Urate. Reaction R02103 or R02107. No gene is listed for this step.

Guanine ribonucleotide degradation, GMP => Urate (module M00959, partly present):
Step 1: GMP => Guanosine. GMP + H2O <=> Guanosine + Orthophosphate (R01227, EC 3.1.3.5, 3.1.3.-). Catalysed by 5'/3'-nucleotidase: surE; GMP/IMP 5'-nucleotidase: THIAE_07875.
Step 2: Guanosine <=> Guanine. Guanosine + Orthophosphate <=> Guanine + alpha-D-Ribose 1-phosphate (R02147, EC 2.4.2.1). Catalysed by purine-nucleoside/S-methyl-5'-thioadenosine phosphorylase / adenosine deaminase: THIAE_05535; purine/pyrimidine-nucleoside phosphorylase: THIAE_07770.
Step 3: Guanine => Xanthine. Reaction R01676. No gene is listed for this step.
Step 4: Xanthine => Urate. Reaction R02103 or R02107. No gene is listed for this step.

Further reactions:
  D-Ribose 5-phosphate => 5-Phospho-alpha-D-ribose 1-diphosphate. ATP + D-Ribose 5-phosphate <=> AMP + 5-Phospho-alpha-D-ribose 1-diphosphate (R01049, EC 2.7.6.1). Catalysed by ribose-phosphate pyrophosphokinase: THIAE_08800.
  1-(5'-Phosphoribosyl)-5-amino-4-imidazolecarboxamide <=> 5-Amino-4-imidazolecarboxyamide. 1-(5'-Phosphoribosyl)-5-amino-4-imidazolecarboxamide + Diphosphate <=> 5-Amino-4-imidazolecarboxyamide + 5-Phospho-alpha-D-ribose 1-diphosphate (R04378, EC 2.4.2.7). Catalysed by adenine phosphoribosyltransferase: THIAE_10425.
  AMP => Adenine. AMP + H2O <=> Adenine + D-Ribose 5-phosphate (R00182, EC 3.2.2.4). Catalysed by pyrimidine/purine-5'-nucleotide nucleosidase: THIAE_09415.
  dAMP <=> dADP. ATP + dAMP <=> ADP + dADP (R01547, EC 2.7.4.3). Catalysed by adenylate kinase: adk.
  dAMP <=> Deoxyadenosine. dAMP + H2O <=> Deoxyadenosine + Orthophosphate (R02088, EC 3.1.3.5). Catalysed by 5'/3'-nucleotidase: surE.
  AMP <=> Adenine. AMP + Diphosphate <=> Adenine + 5-Phospho-alpha-D-ribose 1-diphosphate (R00190, EC 2.4.2.7). Catalysed by adenine phosphoribosyltransferase: THIAE_10425.
  Adenosine <=> Adenine. Adenosine + Orthophosphate <=> Adenine + alpha-D-Ribose 1-phosphate (R01561, EC 2.4.2.1). Catalysed by purine-nucleoside/S-methyl-5'-thioadenosine phosphorylase / adenosine deaminase: THIAE_05535; purine/pyrimidine-nucleoside phosphorylase: THIAE_07770.
  Xanthosine 5'-phosphate => Xanthosine. Xanthosine 5'-phosphate + H2O <=> Xanthosine + Orthophosphate (R02719, EC 3.1.3.5). Catalysed by 5'/3'-nucleotidase: surE.
  Xanthosine <=> Xanthine. Xanthosine + Orthophosphate <=> Xanthine + alpha-D-Ribose 1-phosphate (R02297, EC 2.4.2.1). Catalysed by purine/pyrimidine-nucleoside phosphorylase: THIAE_07770.
  P1,P4-Bis(5'-adenosyl)tetraphosphate => ADP. P1,P4-Bis(5'-adenosyl)tetraphosphate + H2O <=> 2 ADP (R00125, EC 3.6.1.41). Catalysed by bis(5'-nucleosyl)-tetraphosphatase (symmetrical): THIAE_02320.
  ATP => 3',5'-Cyclic AMP. ATP <=> 3',5'-Cyclic AMP + Diphosphate (R00089, EC 4.6.1.1). Catalysed by adenylate cyclase: THIAE_05235.
  dGTP => dGMP. dGTP + H2O <=> dGMP + Diphosphate (R01855, EC 3.6.1.-). Catalysed by XTP/dITP diphosphohydrolase: THIAE_00215, THIAE_09890.
  dGMP <=> Deoxyguanosine. dGMP + H2O <=> Deoxyguanosine + Orthophosphate (R01968, EC 3.1.3.5). Catalysed by 5'/3'-nucleotidase: surE.
  dGMP <=> dGDP. ATP + dGMP <=> ADP + dGDP (R02090, EC 2.7.4.8). Catalysed by guanylate kinase: THIAE_00485.
  N6-Succino-2-amino-2'-deoxyadenylate => dZMP. N6-Succino-2-amino-2'-deoxyadenylate <=> dZMP + Fumarate (R12851, EC 4.3.2.2). Catalysed by adenylosuccinate lyase: THIAE_05680.
  dZMP => dZDP. dZMP + ATP <=> dZDP + ADP (R12852, EC 2.7.4.8). Catalysed by guanylate kinase: THIAE_00485.
  dZDP => dZTP. dZDP + ATP <=> dZTP + ADP (R12853, EC 2.7.4.6). Catalysed by nucleoside-diphosphate kinase: ndk.
  dGTP => Deoxyguanosine. dGTP + H2O <=> Deoxyguanosine + Triphosphate (R01856, EC 3.1.5.1). Catalysed by dGTPase: THIAE_06985.
  GTP => Guanosine 3'-diphosphate 5'-triphosphate. ATP + GTP <=> AMP + Guanosine 3'-diphosphate 5'-triphosphate (R00429, EC 2.7.6.5). Catalysed by GTP pyrophosphokinase: THIAE_05180; GTP diphosphokinase / guanosine-3',5'-bis(diphosphate) 3'-diphosphatase: THIAE_00320.
  Guanosine 3'-diphosphate 5'-triphosphate <=> Guanosine 3',5'-bis(diphosphate). Guanosine 3'-diphosphate 5'-triphosphate + H2O <=> Guanosine 3',5'-bis(diphosphate) + Orthophosphate (R03409, EC 3.6.1.11, 3.6.1.40). Catalysed by exopolyphosphatase / guanosine-5'-triphosphate,3'-diphosphate pyrophosphatase: THIAE_01630.
  Guanosine 3',5'-bis(diphosphate) <=> GDP. Guanosine 3',5'-bis(diphosphate) + H2O <=> GDP + Diphosphate (R00336, EC 3.1.7.2). Catalysed by GTP diphosphokinase / guanosine-3',5'-bis(diphosphate) 3'-diphosphatase: THIAE_00320.
  GTP => 3',5'-Cyclic GMP. GTP <=> 3',5'-Cyclic GMP + Diphosphate (R00434, EC 4.6.1.1). Catalysed by adenylate cyclase: THIAE_05235.
  IDP <=> ITP. ATP + IDP <=> ADP + ITP (R00722, EC 2.7.4.6). Catalysed by nucleoside-diphosphate kinase: ndk.
  ITP => IMP. ITP + H2O <=> IMP + Diphosphate (R00720, EC 3.6.1.66). Catalysed by XTP/dITP diphosphohydrolase: THIAE_00215, THIAE_09890.
  ADP-ribose => D-Ribose 5-phosphate. ADP-ribose + H2O <=> AMP + D-Ribose 5-phosphate (R01054, EC 3.6.1.13, 3.6.1.-). Catalysed by ADP-ribose diphosphatase: THIAE_04950; ADP compounds hydrolase: THIAE_07870.
  alpha-D-Ribose 1-phosphate <=> D-Ribose 5-phosphate (R01057, EC 5.4.2.2). Catalysed by phosphoglucomutase: THIAE_00375; phosphomannomutase / phosphoglucomutase: THIAE_05945.
  XTP => Xanthosine 5'-phosphate. XTP + H2O <=> Xanthosine 5'-phosphate + Diphosphate (R02720, EC 3.6.1.66). Catalysed by XTP/dITP diphosphohydrolase: THIAE_00215, THIAE_09890.
  dIDP <=> dITP. ATP + dIDP <=> ADP + dITP (R03530, EC 2.7.4.6). Catalysed by nucleoside-diphosphate kinase: ndk.
  dITP => 2'-Deoxyinosine 5'-phosphate. dITP + H2O <=> 2'-Deoxyinosine 5'-phosphate + Diphosphate (R03531, EC 3.6.1.66). Catalysed by XTP/dITP diphosphohydrolase: THIAE_00215, THIAE_09890.
  3'-AMP => Adenosine. 3'-AMP + H2O <=> Adenosine + Orthophosphate (R01562, EC 3.1.3.6). Catalysed by 5'/3'-nucleotidase: surE.
  Guanosine 3'-phosphate => Guanosine. Guanosine 3'-phosphate + H2O <=> Guanosine + Orthophosphate (R02148, EC 3.1.3.6). Catalysed by 5'/3'-nucleotidase: surE.

Compounds on the reference map, across all species:
ATP; ADP; CO2; Ammonia; AMP; GDP; Glycine; DNA; GTP; RNA; Glyoxylate; 3'-Phosphoadenylyl sulfate; Adenosine 3',5'-bisphosphate; Sulfate; L-Glutamine; ITP; Urea; IDP; D-Ribose 5-phosphate; 5-Phospho-alpha-D-ribose 1-diphosphate; IMP; dATP; GMP; Adenine; Carbamoyl phosphate; dADP; Oxalate; Adenosine; Adenylyl sulfate; Guanine; Hypoxanthine; dGTP; HCO3-; Inosine; ADP-ribose; Deoxyguanosine; dAMP; dGDP; dGMP; Urate; Xanthine; Guanosine; Allantoate; Deoxyadenosine; 3',5'-Cyclic AMP; (S)-Ureidoglycolate; alpha-D-Ribose 1-phosphate; Xanthosine 5'-phosphate; XTP; Oxalureate; 3',5'-Cyclic GMP; Guanosine 3',5'-bis(diphosphate); P1,P4-Bis(5'-adenosyl)tetraphosphate; P1,P4-Bis(5'-guanosyl) tetraphosphate; dIDP; dITP; 3'-AMP; Oxamate; Xanthosine; (S)-Ureidoglycine; (R)(-)-Allantoin; (S)-Allantoin; 2',3'-Cyclic AMP; N-Formiminoglycine; 5-Phosphoribosylamine; Aminoimidazole ribotide; Adenosine tetraphosphate; Inosine 5'-tetraphosphate; N6-(1,2-Dicarboxyethyl)-AMP; 5'-Phosphoribosylglycinamide; 5-Amino-4-imidazolecarboxyamide; 5'-Phosphoribosyl-N-formylglycinamide; P1,P4-Bis(5'-xanthosyl) tetraphosphate; Guanosine 3'-diphosphate 5'-triphosphate; 2-(Formamido)-N1-(5'-phosphoribosyl)acetamidine; 1-(5'-Phosphoribosyl)-5-amino-4-imidazolecarboxamide; 1-(5'-Phosphoribosyl)-5-formamido-4-imidazolecarboxamide; 1-(5-Phospho-D-ribosyl)-5-amino-4-imidazolecarboxylate; 1-(5'-Phosphoribosyl)-5-amino-4-(N-succinocarboxamide)-imidazole; 5-Aminoimidazole; Deoxyinosine; Urate-3-ribonucleoside; 5-Ureido-4-imidazole carboxylate; 5-Amino-4-imidazole carboxylate; Acetyl adenylate; Guanosine 3'-phosphate; 2',3'-Cyclic GMP; Imidazolone; 2'-Deoxyinosine 5'-phosphate; P1,P3-Bis(5'-adenosyl) triphosphate; 5'-Benzoylphosphoadenosine; 5'-Butyrylphosphoinosine; 5-Hydroxyisourate; 5-Hydroxy-2-oxo-4-ureido-2,5-dihydro-1H-imidazole-5-carboxylate; 5-Carboxyamino-1-(5-phospho-D-ribosyl)imidazole; N6-Succino-2-amino-2'-deoxyadenylate; dZMP; dZDP; dZTP; 8-Hydroxyadenine; 2,8-Dihydroxyadenine

Modules complete in this genome:
  De novo purine biosynthesis, PRPP + glutamine => IMP (M00048)
  Adenine ribonucleotide biosynthesis, IMP => ADP,ATP (M00049)
  Guanine ribonucleotide biosynthesis, IMP => GDP,GTP (M00050)
  Deoxyribonucleotide biosynthesis, ADP/GDP/CDP/UDP => dATP/dGTP/dCTP/dUTP (M00053)
  PRPP biosynthesis, ribose-5P => PRPP (M00005)

Related pathways:
  Pentose phosphate pathway; Arginine biosynthesis; Alanine, aspartate and glutamate metabolism; Glycine, serine and threonine metabolism; Histidine metabolism; Glyoxylate and dicarboxylate metabolism; Thiamine metabolism; Riboflavin metabolism; Folate biosynthesis
